MapMan bin: Cell division > cell cycle organisation > chromosome segregation > kinetochore proteins > kinetochore assembly protein (CENP-C)
Species: Cucumis sativus
Database: MapMan bin assignment (MapMan store resource 536)
Identifier: 13.2.3.3.1
Parent bin: Cell division > cell cycle organisation > chromosome segregation > kinetochore proteins

Genes assigned to this bin (1):
- csav3_7g033010
